# Chromatin organisation > post-translational histone modification > histone phosphorylation > protein kinase (Haspin)

Organism: Glycine max
Source: MapMan bin assignment (MapMan store resource 533)

Genes assigned to this bin (2):
- LOC100790036 (serine/threonine-protein kinase haspin homolog)
- LOC102663674 (serine/threonine-protein kinase haspin homolog)

Identifier: 12.3.3.3
Parent bin: Chromatin organisation > post-translational histone modification > histone phosphorylation
